Organism: Manihot esculenta
Source: MapMan bin assignment (MapMan store resource 540)

Genes assigned to this bin (1):
- LOC110622748 (uncharacterized LOC110622748)

MapMan bin: DNA damage response > homologous recombination repair (HR) > BRCC regulatory holo-complex > BRCA1-A deubiquitination complex > component ABRAXAS
Identifier: 14.3.1.2.2
Parent bin: DNA damage response > homologous recombination repair (HR) > BRCC regulatory holo-complex > BRCA1-A deubiquitination complex
